Organism: Arabidopsis thaliana
Source: PlantRegMap

Targets with a motif in open or footprinted chromatin (195):
GRF8, UMAMIT20, MIR156h, AT3G03130, CYP76C2, AT3G03140, AT3G14830, AT4G18540, FHY1, AT3G15420, DAZ2, TOZ, AT2G46550, HYP1, AT1G48953, AT4G16050, AT5G12850, IAA5, PAO1, AT3G42150, CCR1, AT4G25800, CNGC9, AT4G39670, EBS3,
UCNL, AT3G11600, AT1G22900, TTL4, AT3G03460, AT1G64580, AT5G51110, AT3G58210, AT5G08660, smB, AT2G45720, AT2G21930, TRM4, AT2G44040, AT2G22426, AT2G01300, ARO4, AT4G10270, AT5G57080, TAPX, AT4G35030, AT2G18240, NET3C, SPPL2, XTH8,
AT3G27090, AT3G63290, ALDH5F1, AT3G09570, YUC8, AT3G01190, AT1G29240, G6PD5, AT5G02960, AT3G56410, AT2G18340, CAM3, AT5G03705, AT3G56140, AGO4, AT3G61260, SCE1, SRO4, GER1, DSEL, ICK1, AT1G23830, AT4G36750, AT3G13800, AT2G28920,
AT1G76994, UNE2, GRP2B, ftsh9, AT3G27110, AT5G44000, CHX20, ABC4, ENODL7, AT5G46915, AT4G18950, AT1G76728, AT4G29520, MIPS1, AT5G50100, FP3, AT5G46920, AT3G02190, LCL1, GTR2, AT1G78840, CYP86C2, WRKY25, AT1G07030, AT4G11970,
AT3G15430, AT1G05140, AT3G11415, AT1G52430, AT2G43240, AT1G77730, AT4G16060, AT4G26288, BRX, AT5G12010, AT5G59930, AT3G18815, TO2, AT2G21500, AT4G29530, AT3G13437, AGP15, MAB1, BBX19, AT1G49032, AT5G24080, ARABIDILLO-2, AT5G65650, AT5G03710, AT1G24147,
AT3G19508, AT1G05950, AT5G49560, SCP2, AT2G31370, AT1G34340, PRA1.A3, XTH6, TBP1, AT5G64230, AT1G06148, SK42, WRKY32, AT3G02200, PSAE-1, SKIP5, AT3G16510, AT5G25840, AT4G33467, AT1G14810, ROPGEF1, PSY1, AT3G21320, AT1G73885, AT4G23882,
UBC32, AT1G77480, AT5G40040, APX3, AT5G58160, NAC082, AT1G50100, AT1G67920, UGT74E2, AT2G39620, SNL4, AT5G51260, AT4G28330, FBW2, OSB4, AT4G09690, AT4G22940, AT1G65120, GEM, APK2A, AT3G12860, SDR4, AT2G38823, AT3G51670, OFP17,
NAC010, AT5G38500, AT1G65000, CRK36, AT1G80230, AT1G10340, AT1G53560, AT3G06035, AT2G31140, PRS2, AT2G29510, ALIS5, AT3G19530, AT5G02970, VPS9B, ITPK1, BAG2, ABCI19, AT3G45620, ASIL2

Regulon: LOV1 targets
Transcription factor gene: AT2G02450
